XMP biosynthesis via salvage pathway in Pseudomonas bijieensis

Class: Purine metabolism. Proteins placed by automatic annotation (unreviewed entries).

Sub-pathway: XMP from xanthine
Step 1 of 1: xanthine phosphoribosyltransferase (EC 2.4.2.22). Genes: xpt (GN234_19190, A0A6N1CR42)
  XMP + diphosphate = xanthine + 5-phospho-alpha-D-ribose 1-diphosphate [RHEA:10800]
